Entner-Doudoroff pathway in Paraburkholderia rhizosphaerae

Class: Carbohydrate metabolism. Proteins placed by automatic annotation (unreviewed entries).

Member: phosphogluconate dehydratase (EC 4.2.1.12). Genes: edd (BX592_109108, A0A4R8LS24)
  6-phospho-D-gluconate = 2-dehydro-3-deoxy-6-phospho-D-gluconate + H2O [RHEA:17277]
